A KEGG organism pathway
Organism: Candidatus Methylomirabilis oxygeniifera (Prokaryotes > Bacteria > Bacteria incertae sedis > Methylomirabilis)
The steps and any description are KEGG's general ones. This genome's genes are matched to them by orthology.

## Reaction sequence 1
Step 1: D-Glucose 1-phosphate => UDP-glucose. UTP + D-Glucose 1-phosphate <=> Diphosphate + UDP-glucose (R00289, EC 2.7.7.9). Catalysed by UTP--glucose-1-phosphate uridylyltransferase: galU (DAMO_2625).
Step 2: UDP-glucose => Amylose. UDP-glucose + Amylose <=> UDP + Amylose (R00292, EC 2.4.1.11). Catalysed by glycogen synthase: DAMO_1068.
Step 3: From the substrate of step 1: D-Glucose 1-phosphate => ADP-glucose. ATP + D-Glucose 1-phosphate <=> Diphosphate + ADP-glucose (R00948, EC 2.7.7.27). Catalysed by glucose-1-phosphate adenylyltransferase: glgC (DAMO_0699).
Step 4: ADP-glucose => Amylose. ADP-glucose + Amylose <=> ADP + Amylose (R02421, EC 2.4.1.21). Catalysed by starch synthase: glgA (DAMO_2558).
Step 5: Amylose <=> Starch (R02110, EC 2.4.1.18). Catalysed by 1,4-alpha-glucan branching enzyme: glgB (DAMO_2884).

## Reaction sequence 2
Step 1: Starch => D-Glucose 1-phosphate. Starch + Orthophosphate <=> Amylose + D-Glucose 1-phosphate (R02111, EC 2.4.1.1). Catalysed by glycogen phosphorylase: glgP (DAMO_0738), glgP (DAMO_0969), DAMO_1256; 4-alpha-glucanotransferase: DAMO_2883.
Step 2: D-Glucose 1-phosphate <=> D-Glucose 6-phosphate (R08639, EC 5.4.2.2). Catalysed by phosphoglucomutase: DAMO_1547.

## Further reactions
D-Glucose => D-Glucose 6-phosphate. ATP + D-Glucose <=> ADP + D-Glucose 6-phosphate (R00299, EC 2.7.1.2). Catalysed by glucokinase: glk (DAMO_0484).
D-Glucose 6-phosphate <=> D-Fructose 6-phosphate (R00771, EC 5.3.1.9). Catalysed by glucose-6-phosphate isomerase: DAMO_0488.
alpha,alpha'-Trehalose 6-phosphate => alpha,alpha-Trehalose. alpha,alpha'-Trehalose 6-phosphate + H2O <=> alpha,alpha-Trehalose + Orthophosphate (R02778, EC 3.1.3.12). Catalysed by trehalose 6-phosphate phosphatase: DAMO_1531.
Maltose => D-Glucose + Amylose. Amylose + n D-Glucose <=> n Maltose (R05196, EC 2.4.1.25). Catalysed by 4-alpha-glucanotransferase: DAMO_2883.

## Compounds on the reference map, across all species
UDP-glucose; D-Glucose; D-Fructose 6-phosphate; Sucrose; D-Glucose 6-phosphate; D-Fructose; D-Glucose 1-phosphate; Cellobiose; Maltose; Isomaltose; Starch; Dextran; GDP-glucose; ADP-glucose; CDP-glucose; beta-D-Glucose 1-phosphate; alpha,alpha'-Trehalose 6-phosphate; Amylose; Dextrin; Cellulose; beta-D-Glucoside; 1,3-beta-D-Glucan; Cyclomaltodextrin; alpha,alpha-Trehalose; alpha-D-Glucose 1,6-bisphosphate; Levanbiose; Cellodextrin; Maltodextrin; Sucrose 6'-phosphate; Maltose 6'-phosphate; (2,1-beta-D-Fructosyl)n; 6-Phospho-beta-D-glucosyl-(1,4)-D-glucose; 3-Ketosucrose; Levan; 1-alpha-D-[(1->4)-alpha-D-Glucosyl](n-1)-alpha-D-glucopyranoside; Sucrose 6-phosphate; alpha-Maltose 1-phosphate

Name of this pathway: Starch and sucrose metabolism - Candidatus Methylomirabilis oxygeniifera
KEGG pathway mox00500
Class: Metabolism > Carbohydrate metabolism

## Modules complete in this genome
Glycogen biosynthesis, glucose-1P => glycogen/starch (M00854)

## Related pathways
Glycolysis / Gluconeogenesis; Amino sugar and nucleotide sugar metabolism
